Tetrahydrofolate biosynthesis II

Organism: Fraxinus excelsior (European ash)
Source: Plant Reactome R-FEX-1119523; GO: tetrahydrofolate biosynthetic process (GO:0046654)

Inferred computationally, by protein orthology, from the curated rice pathway; names of forms and residue numbers follow that pathway's proteins.

Parent pathway: Cofactor biosyntheses

Steps, following the curated links (steps without a link are placed after those that make their inputs):

Reaction 1: dihydroneopterin aldolase
Inputs: dihydroneopterin
Outputs: glycolaldehyde + 6-hydroxymethyl-dihydropterin
Compartment: cytosol
Catalyst: FRAEX38873_v2_000265710, dihydroneopterin aldolase activity (EC 4.1.2.25)
Where:
  dihydroneopterin = 7,8-dihydroneopterin
Followed by: step 2

Reaction 2: 2-amino-4-hydroxy-6-hydroxymethyldihydropteridine pyrophosphokinase
Inputs: 6-hydroxymethyl-dihydropterin + ATP
Outputs: 2-amino-4-hydroxy-6-hydroxymethyl-7,8-dihydropteridine diphosphate + AMP
Compartment: cytosol
Catalyst: FRAEX38873_v2_000057530, 2-amino-4-hydroxy-6-hydroxymethyldihydropteridine diphosphokinase activity (EC 2.7.6.3)
Where:
  2-amino-4-hydroxy-6-hydroxymethyl-7,8-dihydropteridine diphosphate = (2-amino-4-hydroxy-7,8-dihydropteridin-6-yl)methyl trihydrogen diphosphate
Followed by: step 3

Reaction 3: Dihydropteroate synthase
Inputs: ABENZ + 2-amino-4-hydroxy-6-hydroxymethyl-7,8-dihydropteridine diphosphate
Outputs: 7,8-dihydropteroate + PPi
Compartment: cytosol
Catalyst: dihydropteroate synthase, dihydropteroate synthase activity (EC 2.5.1.15)
Where:
  ABENZ = 4-aminobenzoic acid
  7,8-dihydropteroate = 7,8-dihydropteroic acid
  dihydropteroate synthase = any of FRAEX38873_v2_000057530, Homologues of vacuolar protein-sorting protein bro1 (LOC_OS10G35250.1)
  Homologues of vacuolar protein-sorting protein bro1 (LOC_OS10G35250.1) = any of FRAEX38873_v2_000157390, FRAEX38873_v2_000118050

Reaction 4: dihydrofolate reductase
Inputs: DHF + NADPH + H+
Outputs: NADP+ + THF
Compartment: cytosol
Catalyst: FRAEX38873_v2_000065800, dihydrofolate reductase activity (EC 1.5.1.3)
Where:
  DHF = dihydrofolate(2-)
  THF = (6S)-5,6,7,8-tetrahydrofolate(2-)
Followed by: step 6, step 5
Leads on, in another pathway, to: Glycine hydroxymethyltransferase (in Glycine biosynthesis I); Glycine hydroxymethyltransferase II (in Folate polyglutamylation I)

Reaction 5: tetrahydrofolate synthase
Inputs: ATP + L-Glu + THF
Outputs: ADP + Pi + THF-L-glutamate
Compartment: cytosol
Catalyst: tetrahydrofolate synthase, tetrahydrofolylpolyglutamate synthase activity (EC 6.3.2.17)
Where:
  L-Glu = L-glutamate(1-)
  THF-L-glutamate = 5,6,7,8-tetrahydrofolyl-L-glutamic acid
  tetrahydrofolate synthase = any of Homologues of folylpolyglutamate synthetase (LOC_OS10G35940.1), Homologues of Mur ligase family protein (LOC_OS10G40130.1)
  Homologues of folylpolyglutamate synthetase (LOC_OS10G35940.1) = any of FRAEX38873_v2_000154330, FRAEX38873_v2_000359380, FRAEX38873_v2_000025520
  Homologues of Mur ligase family protein (LOC_OS10G40130.1) = any of FRAEX38873_v2_000175560, FRAEX38873_v2_000163800

Reaction 6: folylpolyglutamate synthetase
Inputs: ATP + a tetrahydrofolate polyglutamate + L-Glu
Outputs: ADP + Pi + a tetrahydrofolate polyglutamate
Compartment: cytosol
Catalyst: tetrahydrofolate synthase, tetrahydrofolylpolyglutamate synthase activity (EC 6.3.2.17)
Follows, from another pathway: Glycine hydroxymethyltransferase (in Glycine biosynthesis I)

Reaction 7: an N10-formyl-tetrahydrofolate+ADP+phosphate->a tetrahydrofolate polyglutamate+ATP+formate
Inputs: an N10-formyl-tetrahydrofolate + ADP + Pi
Outputs: a tetrahydrofolate polyglutamate + ATP + HCOOH
Compartment: cytosol
Catalyst: Homologues of formate--tetrahydrofolate ligase (LOC_OS09G27420.1)
Where:
  HCOOH = formate
  Homologues of formate--tetrahydrofolate ligase (LOC_OS09G27420.1) = any of FRAEX38873_v2_000305870, FRAEX38873_v2_000193710

Participating genes (12): FRAEX38873_v2_000025520, FRAEX38873_v2_000057530, FRAEX38873_v2_000065800, FRAEX38873_v2_000118050, FRAEX38873_v2_000154330, FRAEX38873_v2_000157390, FRAEX38873_v2_000163800, FRAEX38873_v2_000175560, FRAEX38873_v2_000193710, FRAEX38873_v2_000265710, FRAEX38873_v2_000305870, FRAEX38873_v2_000359380